Organism: Cenchrus purpureus
Source: MapMan bin assignment (PLAZA 5.0)

Catalytic subunit (2):
GWHGAORA023789, GWHGAORA059217

Regulatory subunit (7):
GWHGAORA011487, GWHGAORA024368, GWHGAORA024385, GWHGAORA041415, GWHGAORA041446, GWHGAORA042564, GWHGAORA059768

MapMan bin: Amino acid metabolism > biosynthesis > aspartate family > aspartate-derived amino acids > isoleucine > acetolactate synthase complex
Identifier: 4.1.2.2.8.3
Parent bin: Amino acid metabolism > biosynthesis > aspartate family > aspartate-derived amino acids > isoleucine
Child terms with annotated genes: Amino acid metabolism > biosynthesis > aspartate family > aspartate-derived amino acids > isoleucine > acetolactate synthase complex > catalytic subunit (2); Amino acid metabolism > biosynthesis > aspartate family > aspartate-derived amino acids > isoleucine > acetolactate synthase complex > regulatory subunit (7)
